Organism: Homo sapiens
Evidence: text mining, prediction, high-throughput screens or automatic expansion of pathway diagrams; not curated as such by hand

Text-mined or predicted regulation:
FOSB+JUN complex induces transcription of [this gene product] [ExTRI; PMID 10662792]
FOSB+JUNB complex induces transcription of [this gene product] [ExTRI; PMID 10662792]
FOSB+JUND complex induces transcription of [this gene product] [ExTRI; PMID 10662792]
FOSL1+JUN complex induces transcription of [this gene product] [ExTRI; PMID 10662792]
FOSL1+JUNB complex induces transcription of [this gene product] [ExTRI; PMID 10662792]
FOSL1+JUND complex induces transcription of [this gene product] [ExTRI; PMID 10662792]
FOSL2+JUN complex induces transcription of [this gene product] [ExTRI; PMID 10662792]
FOSL2+JUNB complex induces transcription of [this gene product] [ExTRI; PMID 10662792]
FOSL2+JUND complex induces transcription of [this gene product] [ExTRI; PMID 10662792]
FOS+JUN complex induces transcription of [this gene product] [ExTRI; PMID 10662792]
FOS+JUNB complex induces transcription of [this gene product] [ExTRI; PMID 10662792]
FOS+JUND complex induces transcription of [this gene product] [ExTRI; PMID 10662792]
HR (Lysine-specific demethylase hairless) induces transcription of [this gene product] [ExTRI; PMID 10933163]
JUN complex induces transcription of [this gene product] [ExTRI; PMID 10662792]
JUNB complex induces transcription of [this gene product] [ExTRI; PMID 10662792]
JUNB+JUND complex induces transcription of [this gene product] [ExTRI; PMID 10662792]
JUND complex induces transcription of [this gene product] [ExTRI; PMID 10662792]
JUN+JUNB complex induces transcription of [this gene product] [ExTRI; PMID 10662792]
JUN+JUND complex induces transcription of [this gene product] [ExTRI; PMID 10662792]
Transcription factors without a cited paper, each regulates transcription of [this gene product]: BCL6 [ARACNe-GTEx, ReMap, DoRothEA confidence C]; BHLHE22, MAF, MYB, NR4A1, SPIB [ReMap, DoRothEA confidence D]; CEBPA, EGR1, ESR1, ETS1, FOS, FOXA1, SOX2, TFAP2C, TP53 [PAZAR, DoRothEA confidence D]; FLI1 [RegNetwork, TRED, DoRothEA confidence D]; RUNX1 [HOCOMOCO, JASPAR, PAZAR, ReMap, DoRothEA confidence B]; SPI1 [ARACNe-GTEx, PAZAR, DoRothEA confidence D]

Target: SLA
Identifier: Q13239
Protein name: Src-like-adapter